MapMan bin: RNA biosynthesis > RNA polymerase II-dependent transcription > transcription co-activation > TAF module shared with SAGA/TFIId complexes > component TAF9
Species: Punica granatum
Database: MapMan bin assignment (PLAZA 5.0)
Identifier: 15.3.4.1.3
Parent bin: RNA biosynthesis > RNA polymerase II-dependent transcription > transcription co-activation > TAF module shared with SAGA/TFIId complexes

Genes assigned to this bin (2):
- PGR031G1684
- PGR042G1688
